Pathway: Sphingolipid metabolism - Photorhabdus thracensis
KEGG pathway ptt00600
Organism: Photorhabdus thracensis (Prokaryotes > Bacteria > Enterobacteria > Photorhabdus)
The steps and any description are KEGG's general ones. This genome's genes are matched to them by orthology.
Class: Metabolism > Lipid metabolism

Reactions
- Gangliotriaosylceramide-II3 sulfate => Lactosylceramide sulfate. Gangliotriaosylceramide-II3 sulfate + H2O <=> Lactosylceramide sulfate + N-Acetyl-D-galactosamine (R12963, EC 3.2.1.52). Catalysed by hexosaminidase: VY86_01140.
- Globoside => alpha-D-Galactosyl-(1->4)-beta-D-galactosyl-(1->4)-beta-D-glucosyl-(1<->1)-ceramide. alpha-D-Galactosyl-(1->4)-beta-D-galactosyl-(1->4)-beta-D-glucosyl-(1<->1)-ceramide + N-Acetyl-D-galactosamine <=> Globoside + H2O (R04184, EC 3.2.1.52). Catalysed by hexosaminidase: VY86_01140.
- N-Acetyl-D-galactosaminyl-(N-acetylneuraminyl)-D-galactosyl-D-glucosylceramide => GM3. N-Acetyl-D-galactosaminyl-(N-acetylneuraminyl)-D-galactosyl-D-glucosylceramide + H2O <=> GM3 + N-Acetyl-D-galactosamine (R04586, EC 3.2.1.52). Catalysed by hexosaminidase: VY86_01140.
- GA2 => Lactosylceramide. GA2 + H2O <=> Lactosylceramide + N-Acetyl-D-galactosamine (R03492, EC 3.2.1.52). Catalysed by hexosaminidase: VY86_01140.
